MapMan bin: Cell wall organisation > hemicellulose > arabinogalactan
Species: Magnolia biondii
Database: MapMan bin assignment (PLAZA 5.0)
Identifier: 21.2.5
Parent bin: Cell wall organisation > hemicellulose
Child terms with annotated genes: Cell wall organisation > hemicellulose > arabinogalactan > biosynthesis (12)

Cell wall organisation > hemicellulose > arabinogalactan > biosynthesis (12):
MBI06_g16619_MAGBIO, MBI06_g33555_MAGBIO, MBI07_g33322_MAGBIO, MBI17_g01557_MAGBIO, MBI04_g18043_MAGBIO, MBI01_g01220_MAGBIO, MBI10_g11202_MAGBIO, MBI12_g09295_MAGBIO, MBI01_g09938_MAGBIO, MBI03_g11132_MAGBIO, MBI01_g03598_MAGBIO, MBI02_g05873_MAGBIO
